A KEGG organism pathway
Organism: Nisaea acidiphila (Prokaryotes > Bacteria > Alphaproteobacteria > Nisaea)
Genes are placed on KEGG's reference pathway by orthology. The organism may not use every step.

[Reactions]
* L-Glutamate => L-Glutamyl 5-phosphate. ATP + L-Glutamate <=> ADP + L-Glutamyl 5-phosphate (R00239, EC 2.7.2.11). Catalysed by glutamate 5-kinase: proB (NUH88_11725).
* L-Glutamyl 5-phosphate => L-Glutamate 5-semialdehyde. L-Glutamate 5-semialdehyde + Orthophosphate + NADP+ <=> L-Glutamyl 5-phosphate + NADPH + H+ (R03313, EC 1.2.1.41). Catalysed by glutamate-5-semialdehyde dehydrogenase: NUH88_11720.

Name of this pathway: Carbapenem biosynthesis - Nisaea acidiphila
KEGG pathway naci00332
Class: Metabolism > Biosynthesis of other secondary metabolites
